Huntington disease - Antechinus flavipes (yellow-footed antechinus)
KEGG pathway afz05016
Organism: Antechinus flavipes (yellow-footed antechinus) (Eukaryotes > Animals > Mammals > other Metatheria)
Genes are placed on KEGG's reference pathway by orthology. The organism may not use every step.
Class: Human Diseases > Neurodegenerative disease

## Interactions and regulation (reference wiring, genes placed by orthology)
  Key: -> activation, -| inhibition, => induced expression, =| repressed expression, --- binding, -+- dissociation, ..> indirect effect, -/- lost interaction, ... state change.
  HTT -/- REST
  the complex of REST + RCOR1 + SIN3A + HDAC1/HDAC2/127555063 [HDAC1_2] =| BDNF
  HTT -/- the complex of CLTA group (CLTA, CLTB, CLTCL1, CLTC) + AP2A2 group (AP2A2, AP2A1, AP2B1, AP2M1, AP2S1) + HIP1
  HTT -> MAPK10/MAPK9/MAPK8
  MAPK10/MAPK9/MAPK8 -| KIF5A group (KIF5A, KIF5C, KIF5B, KLC2, KLC1, KLC3, KLC4) (phosphorylation)
  HTT -/- HIP1
  the complex of HIP1 + IFT57 + CASP8 -> CASP3
  the complex of CREB1 group (CREB1, CREB3L2, CREB3L1, CREB3, CREB3L3, CREB3L4, CREB5) + HTT + TAF4B/TAF4 -/- PPARGC1A
  PPARGC1A -/- TFAM; NRF1; SOD1; SOD2; GPX1/GPX8/GPX7
  HTT -| STX1A
  STX1A -| CACNA1B
  the complex of HTT + TP53 => BAX; BBC3
  L-Glutamate -> GRM5; GRIN1/127538667 [GRIN2B]; GRIA1 group (GRIA1, GRIA2, GRIA3, GRIA4)
  GRM5 -> 127541331 [GNAQ]
  127541331 [GNAQ] -> PLCB3 group (PLCB3, PLCB4, PLCB1, PLCB2)
  PLCB3 group -> D-myo-Inositol 1,4,5-trisphosphate
  D-myo-Inositol 1,4,5-trisphosphate -> ITPR1
  DLG4 -> GRIN1/127538667 [GRIN2B]
  Calcium cation -> TGM2
  HTT -> ITPR1
  HTT -| SDHA group (SDHA, SDHB, SDHC, SDHD); CYTB group (CYTB, 127550666 [UQCRFS1], 127564602 [QCR2], 127563403 [QCR6], 127544306 [QCR7], 127546320 [QCR8], 127545659 [QCR9], 127545173 [QCR10])
  HTT -| KCNJ10 (indirect effect)
  the complex of ERN1 + TRAF2 -> MAP3K5
  MAP3K5 -> MAP2K7
  MAP2K7 -> MAPK10/MAPK9/MAPK8 (phosphorylation)
  HTT -> MAP3K10
  HTT -| the complex of PSMA6 group (PSMA6, PSMA2, PSMA4, PSMA8, PSMA7, PSMA5, PSMA1, PSMA3, PSMB6, PSMB7, PSMB3, PSMB2, PSMB5, PSMB1, PSMB4) + PSMC2 group (PSMC2, PSMC1, PSMC4, PSMC6, PSMC3, PSMC5, PSMD2, PSMD1, PSMD3, PSMD9, PSMD12, PSMD11, PSMD6, PSMD7, PSMD13, PSMD14, PSMD8, ADRM1, SEM1)
  MAP3K10 -> MAP2K7 (phosphorylation)
  127538855 [CYC]/127554527 [CYC]/127564362 [CYC] -> CASP9
  CASP9 -> CASP3
  APAF1 -> CASP9
  MTOR -| the complex of ULK1/ULK2 + ATG13 + RB1CC1 + ATG101 (phosphorylation)
  AMBRA1 -> BECN1 (phosphorylation)
  HTT -| BECN1
  ATG2A/ATG2B --- WIPI1/WIPI2
  RB1CC1 -> the complex of BECN1 + PIK3R4 + NRBF2/127557702 [NRBF2] + PIK3C3 + ATG14 (phosphorylation)
  the complex of BECN1 + PIK3R4 + NRBF2/127557702 [NRBF2] + PIK3C3 + ATG14 -> 1-Phosphatidyl-1D-myo-inositol 3-phosphate
  1-Phosphatidyl-1D-myo-inositol 3-phosphate -> WIPI1/WIPI2

## Genes
  SDHA (127543575): succinate dehydrogenase (ubiquinone) flavoprotein subunit [K00234; EC 1.3.5.1]
  SDHB (127555810): succinate dehydrogenase (ubiquinone) iron-sulfur subunit [K00235; EC 1.3.5.1]
  SDHC (127562493): succinate dehydrogenase (ubiquinone) cytochrome b560 subunit [K00236]
  SDHD (127554993): succinate dehydrogenase (ubiquinone) membrane anchor subunit [K00237]
  127550666: ubiquinol-cytochrome c reductase iron-sulfur subunit [K00411; EC 7.1.1.8]
  CYTB (65342088): ubiquinol-cytochrome c reductase cytochrome b subunit [K00412]
  127564602: ubiquinol-cytochrome c reductase core subunit 2 [K00415]
  127563403: ubiquinol-cytochrome c reductase subunit 6 [K00416]
  127544306: ubiquinol-cytochrome c reductase subunit 7 [K00417]
  127546320: ubiquinol-cytochrome c reductase subunit 8 [K00418]
  127545659: ubiquinol-cytochrome c reductase subunit 9 [K00419]
  127545173: ubiquinol-cytochrome c reductase subunit 10 [K00420]
  GPX1 (127554844): glutathione peroxidase 1 [K00432; EC 1.11.1.9]
  GPX8 (127557404): probable glutathione peroxidase 8 isoform X1 [K00432; EC 1.11.1.9]
  GPX7 (127563315): glutathione peroxidase 7 [K00432; EC 1.11.1.9]
  PIK3C3 (127543550): phosphatidylinositol 3-kinase catalytic subunit type 3 [K00914; EC 2.7.1.137]
  APAF1 (127564838): apoptotic protease-activating factor 1 [K02084]
  ATP8 (65342082): F-type H+-transporting ATPase subunit 8 [K02125]
  ATP6 (65342057): F-type H+-transporting ATPase subunit a [K02126]
  ATP5PB (127559332): F-type H+-transporting ATPase subunit b [K02127]
  ATP5MC3 (127554548): ATP synthase F(0) complex subunit C3, mitochondrial [K02128]
  ATP5MC2 (127564220): ATP synthase F(0) complex subunit C2, mitochondrial isoform X1 [K02128]
  ATP5PF (127553812): F-type H+-transporting ATPase subunit 6 [K02131]
  ATP5F1B (127564577): F-type H+-transporting ATPase subunit beta [K02133; EC 7.1.2.2]
  ATP5F1D (127545105): F-type H+-transporting ATPase subunit delta [K02134]
  ATP5F1E (127548972): F-type H+-transporting ATPase subunit epsilon [K02135]
  ATP5F1C (127539138): F-type H+-transporting ATPase subunit gamma [K02136]
  ATP5PO (127553862): F-type H+-transporting ATPase subunit O [K02137]
  ATP5PD (127560488): F-type H+-transporting ATPase subunit d [K02138]
  BAX (127556582): apoptosis regulator BAX [K02159]
  CASP3 (127542048): caspase-3 [K02187; EC 3.4.22.56]
  COX1 (65342079): cytochrome c oxidase subunit 1 [K02256; EC 7.1.1.9]
  COX2 (65342081): cytochrome c oxidase subunit 2 [K02261]
  COX3 (65342058): cytochrome c oxidase subunit 3 [K02262]
  127551972: cytochrome c oxidase subunit 5a [K02264]
  127548819: cytochrome c oxidase subunit 5b [K02265]
  127545557: cytochrome c oxidase subunit 6A1, mitochondrial [K02266]
  127556103: cytochrome c oxidase subunit 6b [K02267]
  127544329: cytochrome c oxidase subunit 6c [K02268]
  127556053: cytochrome c oxidase subunit 7A1, mitochondrial-like [K02270]
  127561918: cytochrome c oxidase subunit 7A2, mitochondrial [K02270]
  127542331: cytochrome c oxidase subunit 7b [K02271]
  127559383: cytochrome c oxidase subunit 7c [K02272]
  127541977: cytochrome c oxidase subunit 8 [K02273]
  PSMA1 (127540003): 20S proteasome subunit alpha 6 [K02725; EC 3.4.25.1]
  PSMA2 (127549971): 20S proteasome subunit alpha 2 [K02726; EC 3.4.25.1]
  PSMA3 (127549573): 20S proteasome subunit alpha 7 [K02727; EC 3.4.25.1]
  PSMA4 (127552053): 20S proteasome subunit alpha 3 [K02728; EC 3.4.25.1]
  PSMA5 (127559389): 20S proteasome subunit alpha 5 [K02729; EC 3.4.25.1]
  PSMA6 (127549756): 20S proteasome subunit alpha 1 [K02730; EC 3.4.25.1]
  PSMA8 (127543933): proteasome subunit alpha-type 8 [K02731; EC 3.4.25.1]
  PSMA7 (127548991): proteasome subunit alpha type-7 [K02731; EC 3.4.25.1]
  PSMB1 (127562468): 20S proteasome subunit beta 6 [K02732; EC 3.4.25.1]
  PSMB2 (127555404): 20S proteasome subunit beta 4 [K02734; EC 3.4.25.1]
  PSMB3 (127560237): 20S proteasome subunit beta 3 [K02735; EC 3.4.25.1]
  PSMB4 (127559072): 20S proteasome subunit beta 7 [K02736; EC 3.4.25.1]
  PSMB5 (127551044): 20S proteasome subunit beta 5 [K02737; EC 3.4.25.1]
  PSMB6 (127560936): 20S proteasome subunit beta 1 [K02738; EC 3.4.25.1]
  PSMB7 (127550562): 20S proteasome subunit beta 2 [K02739; EC 3.4.25.1]
  POLR2A (127560880): DNA-directed RNA polymerase II subunit RPB1 [K03006; EC 2.7.7.6]
  POLR2L (127539613): DNA-directed RNA polymerases I, II, and III subunit RPABC5 [K03007]
  POLR2J (127558642): DNA-directed RNA polymerase II subunit RPB11-a [K03008]
  POLR2K (127544331): DNA-directed RNA polymerases I, II, and III subunit RPABC4 [K03009]
  127553521: DNA-directed RNA polymerases I, II, and III subunit RPABC4 [K03009]
  POLR2B (127540426): DNA-directed RNA polymerase II subunit RPB2 [K03010; EC 2.7.7.6]
  POLR2C (127550751): DNA-directed RNA polymerase II subunit RPB3 [K03011]
  127559362: LOW QUALITY PROTEIN: DNA-directed RNA polymerase II subunit RPB3-like [K03011]
  POLR2D (127554284): DNA-directed RNA polymerase II subunit RPB4 [K03012]
  POLR2E (127545098): DNA-directed RNA polymerases I, II, and III subunit RPABC1 [K03013]
  POLR2F (127538269): DNA-directed RNA polymerases I, II, and III subunit RPABC2 [K03014]
  POLR2G (127540298): DNA-directed RNA polymerase II subunit RPB7 [K03015]
  127540451: DNA-directed RNA polymerases I, II, and III subunit RPABC3-like [K03016]
  POLR2H (127563453): DNA-directed RNA polymerases I, II, and III subunit RPABC3 [K03016]
  POLR2I (127556052): DNA-directed RNA polymerase II subunit RPB9 [K03017]
  PSMD2 (127563450): 26S proteasome regulatory subunit N1 [K03028]
  PSMD14 (127554618): 26S proteasome regulatory subunit N11 [K03030]
  PSMD8 (127556170): 26S proteasome regulatory subunit N12 [K03031]
  PSMD1 (127563197): 26S proteasome regulatory subunit N2 [K03032]
  PSMD3 (127560203): 26S proteasome regulatory subunit N3 [K03033]
  PSMD12 (127560577): 26S proteasome regulatory subunit N5 [K03035]
  PSMD11 (127558974): 26S proteasome regulatory subunit N6 [K03036]
  PSMD6 (127550873): 26S proteasome regulatory subunit N7 [K03037]
  PSMD7 (127547730): 26S proteasome regulatory subunit N8 [K03038]
  PSMD13 (127541156): 26S proteasome regulatory subunit N9 [K03039]
  PSMC2 (127564061): 26S proteasome regulatory subunit T1 [K03061]
  PSMC1 (127549413): 26S proteasome regulatory subunit T2 [K03062]
  PSMC4 (127556119): 26S proteasome regulatory subunit T3 [K03063]
  PSMC6 (127549706): 26S proteasome regulatory subunit T4 [K03064]
  PSMC3 (127540006): 26S proteasome regulatory subunit T5 [K03065]
  PSMC5 (127560427): 26S proteasome regulatory subunit T6 [K03066]
  TBPL2 (127549557): TATA box-binding protein-like 2 [K03120]
  TBPL1 (127562232): TATA box-binding protein-like 1 [K03120]
  TBP (127562469): TATA-box-binding protein [K03120]
  TAF4B (127543932): transcription initiation factor TFIID subunit 4B isoform X1 [K03129]
  TAF4 (127548983): transcription initiation factor TFIID subunit 4 [K03129]
  TRAF2 (127549124): TNF receptor-associated factor 2 isoform X1 [K03173; EC 2.3.2.27]
  ND1 (65342071): NADH-ubiquinone oxidoreductase chain 1 [K03878; EC 7.1.1.2]
  ND2 (65342074): NADH-ubiquinone oxidoreductase chain 2 [K03879; EC 7.1.1.2]
  ND3 (65342083): NADH-ubiquinone oxidoreductase chain 3 [K03880; EC 7.1.1.2]
  ND4 (65342061): NADH-ubiquinone oxidoreductase chain 4 [K03881; EC 7.1.1.2]
  ND4L (65342084): NADH-ubiquinone oxidoreductase chain 4L [K03882; EC 7.1.1.2]
  ND5 (65342087): NADH-ubiquinone oxidoreductase chain 5 [K03883; EC 7.1.1.2]
  ND6 (65342063): NADH-ubiquinone oxidoreductase chain 6 [K03884; EC 7.1.1.2]
  NDUFS1 (127553190): NADH dehydrogenase (ubiquinone) Fe-S protein 1 [K03934; EC 7.1.1.2]
  NDUFS2 (127562486): NADH dehydrogenase (ubiquinone) Fe-S protein 2 [K03935; EC 7.1.1.2]
  NDUFS3 (127540474): NADH dehydrogenase (ubiquinone) Fe-S protein 3 [K03936; EC 7.1.1.2]
  NDUFS4 (127557292): NADH dehydrogenase (ubiquinone) Fe-S protein 4 [K03937]
  NDUFS5 (127555456): NADH dehydrogenase (ubiquinone) Fe-S protein 5 [K03938]
  NDUFS6 (127543595): NADH dehydrogenase (ubiquinone) Fe-S protein 6 [K03939]
  NDUFS7 (127545117): NADH dehydrogenase (ubiquinone) Fe-S protein 7 [K03940; EC 7.1.1.2]
  NDUFS8 (127542056): NADH dehydrogenase (ubiquinone) Fe-S protein 8 [K03941; EC 7.1.1.2]
  NDUFV1 (127539745): NADH dehydrogenase (ubiquinone) flavoprotein 1 [K03942; EC 7.1.1.2]
  NDUFV2 (127544020): NADH dehydrogenase (ubiquinone) flavoprotein 2 [K03943; EC 7.1.1.2]
  NDUFV3 (127553793): NADH dehydrogenase (ubiquinone) flavoprotein 3 [K03944]
  NDUFA2 (127550006): NADH dehydrogenase (ubiquinone) 1 alpha subcomplex subunit 2 [K03946]
  NDUFA3 (127556511): NADH dehydrogenase (ubiquinone) 1 alpha subcomplex subunit 3 [K03947]
  NDUFA5 (127564243): NADH dehydrogenase (ubiquinone) 1 alpha subcomplex subunit 5 [K03949]
  NDUFA6 (127538482): NADH dehydrogenase (ubiquinone) 1 alpha subcomplex subunit 6 [K03950]
  NDUFA7 (127545297): NADH dehydrogenase (ubiquinone) 1 alpha subcomplex subunit 7 [K03951]
  NDUFA8 (127550545): NADH dehydrogenase (ubiquinone) 1 alpha subcomplex subunit 8 [K03952]
  NDUFA9 (127539054): NADH dehydrogenase (ubiquinone) 1 alpha subcomplex subunit 9 [K03953]
  NDUFA10 (127562579): NADH dehydrogenase (ubiquinone) 1 alpha subcomplex subunit 10 [K03954]
  NDUFAB1 (127542072): NADH dehydrogenase (ubiquinone) 1 alpha/beta subcomplex 1, acyl-carrier protein [K03955]
  NDUFA11 (127544893): NADH dehydrogenase (ubiquinone) 1 alpha subcomplex subunit 11 [K03956]
  NDUFB1 (127549377): NADH dehydrogenase (ubiquinone) 1 beta subcomplex subunit 1 [K03957]
  NDUFB2 (127539364): NADH dehydrogenase (ubiquinone) 1 beta subcomplex subunit 2 [K03958]
  NDUFB3 (127553233): NADH dehydrogenase (ubiquinone) 1 beta subcomplex subunit 3 [K03959]
  NDUFB4 (127554119): NADH dehydrogenase (ubiquinone) 1 beta subcomplex subunit 4 [K03960]
  NDUFB5 (127552899): NADH dehydrogenase (ubiquinone) 1 beta subcomplex subunit 5 [K03961]
  NDUFB6 (127545993): NADH dehydrogenase (ubiquinone) 1 beta subcomplex subunit 6 [K03962]
  NDUFB7 (127544854): NADH dehydrogenase (ubiquinone) 1 beta subcomplex subunit 7 [K03963]
  NDUFB8 (127551475): NADH dehydrogenase (ubiquinone) 1 beta subcomplex subunit 8 [K03964]
  NDUFB9 (127544438): NADH dehydrogenase (ubiquinone) 1 beta subcomplex subunit 9 [K03965]
  NDUFB10 (127543410): NADH dehydrogenase (ubiquinone) 1 beta subcomplex subunit 10 [K03966]
  NDUFC1 (127539960): NADH dehydrogenase (ubiquinone) 1 subunit C1 [K03967]
  NDUFC2 (127555123): NADH dehydrogenase (ubiquinone) 1 subunit C2 [K03968]
  BDNF (127539945): brain-derived neurotrophic factor [K04355]
  CASP8 (127553228): caspase-8 isoform X1 [K04398; EC 3.4.22.61]
  CASP9 (127555841): caspase-9 [K04399; EC 3.4.22.62]
  MAP3K10 (127556187): mitogen-activated protein kinase kinase kinase 10 [K04418; EC 2.7.11.25]
  MAP3K5 (127562250): mitogen-activated protein kinase kinase kinase 5 [K04426; EC 2.7.11.25]
  MAP2K7 (127545314): dual specificity mitogen-activated protein kinase kinase 7 isoform X1 [K04431; EC 2.7.12.2]
  MAPK10 (127542137): mitogen-activated protein kinase 10 isoform X1 [K04440; EC 2.7.11.24]
  MAPK9 (127550306): mitogen-activated protein kinase 9 isoform X1 [K04440; EC 2.7.11.24]
  MAPK8 (127551815): mitogen-activated protein kinase 8 isoform X1 [K04440; EC 2.7.11.24]
  TP53 (127560870): cellular tumor antigen p53 isoform X1 [K04451]
  EP300 (127538400): histone acetyltransferase p300 isoform X1 [K04498; EC 2.3.1.48]
  CREBBP (127542170): CREB-binding protein [K04498; EC 2.3.1.48]
  HTT (127540865): huntingtin [K04533]
  HIP1 (127558665): huntingtin-interacting protein 1 isoform X1 [K04559]
  STX1A (127558681): syntaxin-1A [K04560]
  SOD2 (127562376): superoxide dismutase [Mn], mitochondrial isoform X1 [K04564; EC 1.15.1.1]
  SOD1 (127553844): superoxide dismutase [Cu-Zn] [K04565; EC 1.15.1.1]
  GRM5 (127555165): metabotropic glutamate receptor 5 [K04604]
  127541331: guanine nucleotide-binding protein G(q) subunit alpha [K04634]
  IFT57 (127554032): intraflagellar transport protein 57 [K04638]
  CLTA (127561091): clathrin light chain A isoform X1 [K04644]
  CLTB (127550256): clathrin light chain B isoform X1 [K04645]
  CLTCL1 (127545724): clathrin heavy chain 2 isoform X1 [K04646]
  CLTC (127559959): clathrin heavy chain 1 isoform X1 [K04646]
  DCTN1 (127541110): dynactin subunit 1 isoform X1 [K04648]
  SP1 (127539187): LOW QUALITY PROTEIN: transcription factor Sp1 [K04684]
  CACNA1B (127549060): voltage-dependent N-type calcium channel subunit alpha-1B [K04849]
  ITPR1 (127551451): inositol 1,4,5-trisphosphate receptor type 1 isoform X1 [K04958]
  KCNJ10 (127559713): potassium inwardly-rectifying channel subfamily J member 10 [K05003]
  GRIA1 (127550117): glutamate receptor 1 [K05197]
  GRIA2 (127541782): glutamate receptor 2 [K05198]
  GRIA3 (127542801): glutamate receptor 3 [K05199]
  GRIA4 (127554941): glutamate receptor 4 [K05200]
  GRIN1 (127549073): glutamate receptor ionotropic, NMDA 1 [K05208]
  127538667: glutamate receptor ionotropic, NMDA 2B [K05210]
  SLC1A2 (127541775): solute carrier family 1 (glial high affinity glutamate transporter), member 2 [K05613]
  SLC1A3 (127556672): solute carrier family 1 (glial high affinity glutamate transporter), member 3 [K05614]
  TGM2 (127550421): transglutaminase 2 [K05625; EC 2.3.2.13]
  PLCB3 (127539641): 1-phosphatidylinositol 4,5-bisphosphate phosphodiesterase beta-3 isoform X1 [K05858; EC 3.1.4.11]
  PLCB4 (127548499): 1-phosphatidylinositol 4,5-bisphosphate phosphodiesterase beta-4 isoform X1 [K05858; EC 3.1.4.11]
  PLCB1 (127548500): 1-phosphatidylinositol 4,5-bisphosphate phosphodiesterase beta-1 isoform X1 [K05858; EC 3.1.4.11]
  PLCB2 (127549225): 1-phosphatidylinositol 4,5-bisphosphate phosphodiesterase beta-2 isoform X1 [K05858; EC 3.1.4.11]
  127541140: LOW QUALITY PROTEIN: voltage-dependent anion-selective channel protein 1-like [K05862]
  VDAC1 (127549828): voltage-dependent anion-selective channel protein 1 [K05862]
  127538715: ADP/ATP translocase 3-like [K05863]
  SLC25A31 (127539964): ADP/ATP translocase 4 [K05863]
  SLC25A4 (127540685): ADP/ATP translocase 1 [K05863]
  127549804: ADP/ATP translocase 3 [K05863]
  SLC25A6 (127553688): ADP/ATP translocase 3 [K05863]
  CREB1 (127553178): cyclic AMP-responsive element-binding protein 1 isoform X1 [K05870]
  127555063: histone deacetylase 2-like [K06067; EC 3.5.1.98]
  HDAC1 (127555505): histone deacetylase 1 [K06067; EC 3.5.1.98]
  HDAC2 (127562109): histone deacetylase 2 [K06067; EC 3.5.1.98]
  ADRM1 (127548993): 26S proteasome regulatory subunit N13 [K06691]
  PSMD9 (127545434): 26S proteasome regulatory subunit N4 [K06693]
  PPARGC1A (127539643): alpha peroxisome proliferator-activated receptor gamma coactivator 1-alpha [K07202]
  MTOR (127555875): serine/threonine-protein kinase mTOR [K07203; EC 2.7.11.1]
  127538419: tubulin alpha-8 chain-like [K07374]
  127538906: tubulin alpha-1A chain [K07374]
  127538907: tubulin alpha-1B chain isoform X1 [K07374]
  127545775: tubulin alpha-3 chain [K07374]
  127545800: tubulin alpha-3 chain [K07374]
  127553080: tubulin alpha-1D chain isoform X1 [K07374]
  TUBA4A (127553081): tubulin alpha-4A chain [K07374]
  127562711: tubulin alpha-8 chain [K07374]
  TUBA1C (127564084): tubulin alpha-1C chain [K07374]
  127564152: tubulin alpha-8 chain [K07374]
  TUBB6 (127544037): tubulin beta-6 chain [K07375]
  127544229: tubulin beta-2A chain [K07375]
  127544230: tubulin beta-2B chain [K07375]
  TUBB4A (127544867): tubulin beta-4A chain [K07375]
  TUBB3 (127547758): tubulin beta-3 chain [K07375]
  TUBB1 (127548969): tubulin beta-1 chain [K07375]
  TUBB4B (127549090): tubulin beta-4B chain [K07375]
  TUBB (127561045): tubulin beta chain isoform X1 [K07375]
  ULK2 (127558792): serine/threonine-protein kinase ULK2 [K08269; EC 2.7.11.1]
  ATG13 (127539800): autophagy-related protein 13 isoform X1 [K08331]
  PIK3R4 (127538897): phosphoinositide 3-kinase regulatory subunit 4 isoform X1 [K08333; EC 2.7.11.1]
  BECN1 (127560094): beclin-1 [K08334]
  PPARG (127552073): peroxisome proliferator-activated receptor gamma isoform X1 [K08530]
  127538855: cytochrome c-like [K08738]
  127554527: cytochrome c 2-like [K08738]
  127564362: cytochrome c, somatic [K08738]
  ERN1 (127560415): serine/threonine-protein kinase/endoribonuclease IRE1 [K08852; EC 2.7.11.1, 3.1.26.-]
  CREB5 (127539046): cyclic AMP-responsive element-binding protein 5 isoform X1 [K09047]
  CREB3L2 (127538146): cyclic AMP-responsive element-binding protein 3-like protein 2 [K09048]
  CREB3L1 (127539809): cyclic AMP-responsive element-binding protein 3-like protein 1 [K09048]
  CREB3 (127540403): cyclic AMP-responsive element-binding protein 3 [K09048]
  CREB3L3 (127544947): cyclic AMP-responsive element-binding protein 3-like protein 3 isoform X1 [K09048]
  CREB3L4 (127559872): cyclic AMP-responsive element-binding protein 3-like protein 4 [K09048]
  REST (127539922): RE1-silencing transcription factor isoform X1 [K09222]
  PPIF (127551872): peptidyl-prolyl isomerase F (cyclophilin D) [K09565; EC 5.2.1.8]
  BBC3 (127556256): bcl-2-binding component 3 isoform X1 [K10132]
  KIF5A (127538343): kinesin heavy chain isoform X1 [K10396; EC 5.6.1.3]
  KIF5C (127554389): kinesin heavy chain [K10396; EC 5.6.1.3]
  KIF5B (127563991): kinesin-1 heavy chain [K10396; EC 5.6.1.3]
  KLC2 (127539708): kinesin light chain 2 [K10407]
  KLC1 (127549873): kinesin light chain 1 isoform X1 [K10407]
  KLC3 (127556322): kinesin light chain 3 isoform X1 [K10407]
  KLC4 (127561764): kinesin light chain 4 [K10407]
  DNAH5 (127546146): dynein axonemal heavy chain 5 [K10408]
  DNAH6 (127547425): dynein axonemal heavy chain 6 [K10408]
  DNAH10 (127548478): dynein axonemal heavy chain 10 [K10408]
  DNAH12 (127550497): LOW QUALITY PROTEIN: dynein axonemal heavy chain 12 [K10408]
  DNAH1 (127554081): dynein axonemal heavy chain 1 [K10408]
  DNAH7 (127554450): dynein axonemal heavy chain 7 [K10408]
  DNAH17 (127560691): dynein axonemal heavy chain 17 [K10408]
  DNAH9 (127560726): dynein axonemal heavy chain 9 [K10408]
  DNAH2 (127560865): dynein axonemal heavy chain 2 [K10408]
  DNAH14 (127561272): dynein axonemal heavy chain 14 [K10408]
  DNAH8 (127561695): dynein axonemal heavy chain 8 [K10408]
  DNAH11 (127564695): dynein axonemal heavy chain 11 [K10408]
  DNAH3 (127564723): dynein axonemal heavy chain 3 [K10408]
  DNAI1 (127540912): dynein axonemal intermediate chain 1 [K10409]
  DNALI1 (127555436): axonemal dynein light intermediate polypeptide 1 [K10410]
  DNAL1 (127549519): dynein axonemal light chain 1 isoform X1 [K10411]
  DNAL4 (127538298): dynein axonemal light chain 4 [K10412]
  DCTN2 (127538073): dynactin subunit 2 [K10424]
  DCTN3 (127540883): dynactin subunit 3 isoform X1 [K10425]
  DCTN4 (127550090): dynactin subunit 4 isoform X1 [K10426]
  DCTN5 (127540118): dynactin subunit 5 isoform X1 [K10427]
  DCTN6 (127540009): dynactin subunit 6 [K10428]
  SEM1 (127564161): 26S proteasome complex subunit SEM1 [K10881]
  DNAI2 (127560509): dynein axonemal intermediate chain 2 [K11143]
  NDUFB11 (127554214): NADH dehydrogenase (ubiquinone) 1 beta subcomplex subunit 11 [K11351]
  NDUFA12 (127564342): NADH dehydrogenase (ubiquinone) 1 alpha subcomplex subunit 12 [K11352]
  NDUFA13 (127545002): NADH dehydrogenase (ubiquinone) 1 alpha subcomplex subunit 13 [K11353]
  SIN3A (127551962): paired amphipathic helix protein Sin3a [K11644]
  AP2A2 (127541353): AP-2 complex subunit alpha-2 [K11824]
  AP2A1 (127556593): AP-2 complex subunit alpha-1 isoform X1 [K11824]
  AP2B1 (127559002): AP-2 complex subunit beta isoform X1 [K11825]
  AP2M1 (127563389): AP-2 complex subunit mu [K11826]
  AP2S1 (127556267): AP-2 complex subunit sigma isoform X1 [K11827]
  DLG4 (127560913): disks large homolog 4 isoform X1 [K11828]
  RCOR1 (127549890): REST corepressor 1 [K11829]
  TFAM (127552146): transcription factor A, mitochondrial [K11830]
  NRF1 (127538952): nuclear respiratory factor 1 [K11831]
  VDAC2 (127551885): voltage-dependent anion-selective channel protein 2 [K15040]
  VDAC3 (127548278): voltage-dependent anion-selective channel protein 3 [K15041]
  ACTR1B (127548818): beta-centractin [K16575]
  ACTR1A (127551525): alpha-centractin [K16575]
  ACTR10 (127549569): actin-related protein 10 [K16576]
  RB1CC1 (127543874): RB1-inducible coiled-coil protein 1 isoform X1 [K17589]
  ATG14 (127549556): beclin 1-associated autophagy-related key regulator [K17889]
  ATG2A (127541703): LOW QUALITY PROTEIN: autophagy-related protein 2 homolog A [K17906]
  ATG2B (127549933): autophagy-related protein 2 homolog B [K17906]
  WIPI1 (127560564): WD repeat domain phosphoinositide-interacting protein 1 [K17908]
  WIPI2 (127563526): WD repeat domain phosphoinositide-interacting protein 2 [K17908]
  AMBRA1 (127539798): activating molecule in BECN1-regulated autophagy protein 1 isoform X1 [K17985]
  ATG101 (127564072): autophagy-related protein 101 isoform X1 [K19730]
  NRBF2 (127552124): nuclear receptor-binding factor 2 [K21246]
  127557702: LOW QUALITY PROTEIN: nuclear receptor-binding factor 2-like [K21246]
  ULK1 (127545363): serine/threonine-protein kinase ULK1 isoform X1 [K21357; EC 2.7.11.1]
